UDP-alpha-D-glucuronate biosynthesis in Cohnella xylanilytica

Class: Nucleotide-sugar biosynthesis. Proteins placed by automatic annotation (unreviewed entries).

Sub-pathway: UDP-alpha-D-glucuronate from UDP-alpha-D-glucose
Step 1 of 1: UDP-glucose 6-dehydrogenase (EC 1.1.1.22). Genes: H7B90_03665 (A0A841TWE1), H7B90_14235 (A0A841U3K9)
  UDP-alpha-D-glucose + 2 NAD(+) + H2O = UDP-alpha-D-glucuronate + 2 NADH + 3 H(+) [RHEA:23596]
